Nutrient uptake > nitrogen assimilation > systemic nitrogen signalling > signalling polypeptide (CEP)
Calamus simplicifolius, MapMan bin assignment (PLAZA 5.0)

Identifier: 25.1.1.1
Parent bin: Nutrient uptake > nitrogen assimilation > systemic nitrogen signalling

Genes assigned to this bin (4):
CALSI_Maker00002131, CALSI_Maker00004302, CALSI_Maker00036396, CALSI_Maker00046951
